EMBL GEMs Nocardioides alkalitolerans DSM 16699: Methylglyoxal Metabolism
Organism: Nocardioides alkalitolerans DSM 16699
4 reactions and 8 genes.
The model file names no subsystems; reactions are grouped by the subsystem or pathway that their identifiers have in BiGG, VMH, KEGG or MetaCyc, so a group may be only a fragment of its pathway.

1. Methylglyoxal synthase (MGSA), EC 4.2.3.3
   Dihydroxyacetone phosphate -> Methylglyoxal + Phosphate  (cytosol)
   Genes: WP_084541481.1 (can also be spontaneous)

2. Aldose reductase (methylglyoxal) (ALR2), EC 1.1.1.-
   H+ + Methylglyoxal + NADPH -> Acetol + NADP+  (cytosol)
   Genes: WP_028471796.1 or WP_043644097.1

3. Lactoylglutathione lyase (LGTHL), EC 4.4.1.5
   Reduced glutathione + Methylglyoxal -> (R)-S-Lactoylglutathione  (cytosol)
   Genes: WP_043643046.1

4. Hydroxyacylglutathione hydrolase (GLYOX), EC 3.1.2.6
   H2O + (R)-S-Lactoylglutathione -> Reduced glutathione + H+ + D-Lactate  (cytosol)
   Genes: WP_028472527.1 or WP_028473636.1 or WP_043642965.1 or WP_084541597.1

Genes: WP_028471796.1, WP_043644097.1, WP_028472527.1, WP_028473636.1, WP_043642965.1, WP_084541597.1, WP_043643046.1, WP_084541481.1